Phytohormone action > brassinosteroid > biosynthesis > 3-epi-6-deoxocathasterone 23-monooxygenase
Oropetium thomaeum, MapMan bin assignment (PLAZA 5.0)

Identifier: 11.3.1.4
Parent bin: Phytohormone action > brassinosteroid > biosynthesis

Genes assigned to this bin (2):
- Ot_Chr3_g22974
- Ot_Chr5_g03196
